MapMan bin: Coenzyme metabolism > chlorophyll metabolism > chlorophyll catabolism > 7-hydroxymethyl chlorophyll(ide) a reductase (HCAR)
Species: Citrus clementina
Database: MapMan bin assignment (PLAZA 5.0)
Identifier: 7.13.2.3
Parent bin: Coenzyme metabolism > chlorophyll metabolism > chlorophyll catabolism

Genes assigned to this bin (1):
- LOC18033428 (7-hydroxymethyl chlorophyll a reductase, chloroplastic)
